# Cell cycle organisation > cell cycle control > cyclin-dependent regulation > cyclin-dependent protein kinase complex > catalytic component CDKF

Organism: Durio zibethinus
Source: MapMan bin assignment (PLAZA 5.0)

Genes assigned to this bin (1):
- Duzib150G0885

Identifier: 13.1.1.2.6
Parent bin: Cell cycle organisation > cell cycle control > cyclin-dependent regulation > cyclin-dependent protein kinase complex
